Photosynthesis > photophosphorylation > ATP synthase complex
Vanilla planifolia, MapMan bin assignment (PLAZA 5.0)

Identifier: 1.1.9
Parent bin: Photosynthesis > photophosphorylation
Child terms with annotated genes: Photosynthesis > photophosphorylation > ATP synthase complex > membrane CF0 subcomplex (2); Photosynthesis > photophosphorylation > ATP synthase complex > peripheral CF1 subcomplex (2); Photosynthesis > photophosphorylation > ATP synthase complex > assembly (5)

Photosynthesis > photophosphorylation > ATP synthase complex > membrane CF0 subcomplex (2):
HPP92_017015 HPP92_017087

Photosynthesis > photophosphorylation > ATP synthase complex > peripheral CF1 subcomplex (2):
HPP92_004308 HPP92_015982

Photosynthesis > photophosphorylation > ATP synthase complex > assembly (5):
HPP92_009665, HPP92_015887, HPP92_015897, HPP92_015898, HPP92_025877
